Cell division > meiotic recombination > meiotic double strand break initiation > meiotic topoisomerase-VI complex > accessory component RHL1
Zea mays, MapMan bin assignment (MapMan store resource 537)

Identifier: 13.3.2.1.4
Parent bin: Cell division > meiotic recombination > meiotic double strand break initiation > meiotic topoisomerase-VI complex

Genes assigned to this bin (1):
- Zm00001d036337
